# Cell wall organisation > sporopollenin > biosynthesis > acyl-CoA synthetase (ACS5)

Organism: Carpinus fangiana
Source: MapMan bin assignment (PLAZA 5.0)

Genes assigned to this bin (1):
- Cfa017799

Identifier: 21.8.1.3
Parent bin: Cell wall organisation > sporopollenin > biosynthesis
